Citric Acid Cycle in Dechloromonas agitata is5
Subsystem of EMBL GEMs Dechloromonas agitata is5, a genome-scale metabolic model of Dechloromonas agitata is5. It holds 12 reactions and 17 genes.
The model file names no subsystems; reactions are grouped by the subsystem or pathway that their identifiers have in BiGG, VMH, KEGG or MetaCyc, so a group may be only a fragment of its pathway.

1. Oxoglutarate dehydrogenase (dihydrolipoamide S-succinyltransferase), EC 2.3.1.61
   CoA + S Succinyldihydrolipoamide => Succinyl-CoA + Dihydrolipoamide  (cytosol)
   Genes: WP_027458097.1

2. Succinyl-CoA synthetase (ADP-forming), EC 6.2.1.5
   ATP + CoA + Succinate <=> ADP + Phosphate + Succinyl-CoA  (cytosol)
   Genes: WP_027457754.1 and WP_027457755.1

3. Fumarase, EC 4.2.1.2
   Fumarate + H2O <=> L-Malate  (cytosol)
   Genes: WP_027458179.1

4. Malate dehydrogenase, EC 1.1.1.37
   L-Malate + NAD+ <=> H+ + NADH + Oxaloacetate  (cytosol)
   Genes: WP_027458088.1

5. Citrate synthase, EC 2.3.3.3
   Acetyl-CoA + H2O + Oxaloacetate => Citrate + CoA + H+  (cytosol)
   Genes: WP_027458095.1

6. Aconitase, EC 4.2.1.3
   Citrate <=> Isocitrate  (cytosol)
   Genes: WP_027458076.1

7. Aconitase (half-reaction B, Isocitrate hydro-lyase), EC 4.2.1.3
   Cis-Aconitate + H2O <=> Isocitrate  (cytosol)
   Genes: WP_027458076.1

8. Isocitrate dehydrogenase (NADP), EC 1.1.1.42
   Isocitrate + NADP+ <=> 2-Oxoglutarate + CO2 + NADPH  (cytosol)
   Genes: WP_027459107.1 or WP_027459108.1

9. 2-Oxogluterate dehydrogenase, EC 2.3.1.61
   2-Oxoglutarate + CoA + NAD+ => CO2 + NADH + Succinyl-CoA  (cytosol)
   Genes: (WP_027456616.1 and WP_027458096.1 and WP_027458097.1) or (WP_027458096.1 and WP_027458097.1 and WP_027458098.1)

10. 2 oxoglutarate decarboxylase, EC 4.1.1.71
   2-Oxoglutarate + H+ => CO2 + Succinic semialdehyde  (cytosol)
   Genes: WP_051453141.1

11. Aconitase (half-reaction A, Citrate hydro-lyase), EC 4.2.1.3
   Citrate <=> Cis-Aconitate + H2O  (cytosol)
   Genes: WP_027458076.1

12. Succinate dehydrogenase, EC 1.3.5.1
   FADH2 + Fumarate => FAD + Succinate  (cytosol)
   Genes: WP_027458090.1 and WP_027458091.1 and WP_027458092.1 and WP_027458093.1

Genes: WP_027458076.1, WP_027458097.1, WP_027456616.1, WP_027458096.1, WP_027458098.1, WP_027458095.1, WP_027458179.1, WP_027459107.1, WP_027459108.1, WP_027458088.1, WP_051453141.1, WP_027458090.1, WP_027458091.1, WP_027458092.1, WP_027458093.1, WP_027457754.1, WP_027457755.1